# Tyrosine metabolism - Leptospira santarosai
KEGG pathway lst00350
Organism: Leptospira santarosai (Prokaryotes > Bacteria > Spirochaetota > Leptospira)
The steps and any description are KEGG's general ones. This genome's genes are matched to them by orthology.
Class: Metabolism > Amino acid metabolism

## Reactions
* L-Tyrosine <=> 3-(4-Hydroxyphenyl)pyruvate. L-Tyrosine + 2-Oxoglutarate <=> 3-(4-Hydroxyphenyl)pyruvate + L-Glutamate (R00734, EC 2.6.1.1, 2.6.1.9). Catalysed by aspartate aminotransferase: LSS_09439; histidinol-phosphate aminotransferase: LSS_16261.
* Succinate semialdehyde => Succinate. Succinate semialdehyde + NAD+ + H2O <=> Succinate + NADH + H+ (R00713, EC 1.2.1.16). Catalysed by succinate-semialdehyde dehydrogenase / glutarate-semialdehyde dehydrogenase: LSS_20316.
* Succinate semialdehyde => Succinate. Succinate semialdehyde + NADP+ + H2O <=> Succinate + NADPH + H+ (R00714, EC 1.2.1.16, 1.2.1.79). Catalysed by succinate-semialdehyde dehydrogenase / glutarate-semialdehyde dehydrogenase: LSS_20316.
